Lipoprotein biosynthesis (signal peptide cleavage) in Brevundimonas subvibrioides ATCC 15264

Class: Protein modification. Proteins placed by automatic annotation (unreviewed entries).

Other members. Genes: lspA (Bresu_2233, D9QJI2)
